A KEGG organism pathway
Organism: Thermaerobacter marianensis (Prokaryotes > Bacteria > Clostridia > Thermaerobacter)
Genes are placed on KEGG's reference pathway by orthology. The organism may not use every step.

Genes
Tmar_2181: D-alanine--D-alanine ligase [K01921; EC 6.3.2.4]
Tmar_0261: alanine racemase [K01775; EC 5.1.1.1]
Tmar_0526: alanine racemase [K01775; EC 5.1.1.1]
Tmar_0866: UDP-N-acetylmuramoylalanyl-D-glutamyl-2,6-diamin opimelate/D-alanyl-D-alanylligase [K01929; EC 6.3.2.10]
Tmar_0867: Phospho-N-acetylmuramoyl-pentapeptide-transferase [K01000; EC 2.7.8.13]
Tmar_0869: UDP-N-acetylglucosamine--N-acetylmuramyl-(pentapeptide) pyrophosphoryl-undecaprenol N-acetylglucosamine transferase [K02563; EC 2.4.1.227]

Name of this pathway: Vancomycin resistance - Thermaerobacter marianensis
KEGG pathway tmr01502
Class: Human Diseases > Drug resistance: antimicrobial
